Organism: Salvia bowleyana
Source: MapMan bin assignment (PLAZA 5.0)

Kinase component ATG1 (1):
SalBow4G0517

Accessory component ATG13 (1):
SalBow4G0656

Multifunctional scaffold component ATG11 (2):
SalBow1G1777 SalBow1G5562

MapMan bin: Protein homeostasis > autophagy > initiation complex
Identifier: 19.3.1
Parent bin: Protein homeostasis > autophagy
Child terms with annotated genes: Protein homeostasis > autophagy > initiation complex > kinase component ATG1 (1); Protein homeostasis > autophagy > initiation complex > accessory component ATG13 (1); Protein homeostasis > autophagy > initiation complex > multifunctional scaffold component ATG11 (2)
